beta-Lactam resistance - Caldimonas brevitalea
KEGG pathway pbh01501
Organism: Caldimonas brevitalea (Prokaryotes > Bacteria > Betaproteobacteria > Caldimonas)
Genes are placed on KEGG's reference pathway by orthology. The organism may not use every step.
Class: Human Diseases > Drug resistance: antimicrobial

The beta-lactam antibiotics are the most widely used group of antibiotics, which exert their effect by interfering with the structural crosslinking of peptidoglycans in bacterial cell walls. Over the past decades, a rapid increase in the number of beta-lactam-resistant clinical isolates is observed. Bacterial resistance to beta-lactam antibiotics can be achieved by any of the following strategies: producing inactivating enzymes called beta-lactamases, altering the beta-lactam targets of penicillin-binding proteins (PBPs), reducing transport of beta-lactams into the periplasmic space via changes in porins, and using the mechanisms for exclusion of beta-lactams by way of efflux pumps. Resistance may result from intrinsic properties of organisms, through gene mutations, and through plasmid- and transposon-specified genes.

Interactions and regulation (reference wiring, genes placed by orthology):
Key: -> activation, -| inhibition, => induced expression, =| repressed expression, --- binding, -+- dissociation, ..> indirect effect, -/- lost interaction, ... state change.
UDPMurNAc(oyl-L-Ala-D-gamma-Glu-L-Lys-D-Ala-D-Ala) -| ampR
penP -| beta-Lactam antibiotics
beta-Lactam antibiotics -| mrcA/AAW51_0431 [mrcA]/AAW51_0777 [mrcA]; AAW51_0121 [mrdA]; ftsI; the complex of acrB/AAW51_1612 [acrB]/AAW51_4367 [acrB] + acrA group (acrA, AAW51_1613 [acrA], AAW51_2258 [acrA], AAW51_4368 [acrA]) + tolC group (tolC, oprM, AAW51_5403 [tolC], AAW51_2625 [oprM], AAW51_3314 [oprM]); abcA
beta-Lactam antibiotics -> ampG (indirect effect)
ampG -> nagZ (indirect effect)
nagZ -| ampR (indirect effect)

Genes:
ampG (AAW51_0075): beta-lactamase induction signal transducer [K08218]
nagZ (AAW51_4460): beta-hexosaminidase [K01207; EC 3.2.1.52]
nagZ (AAW51_4926): beta-N-acetylhexosaminidase [K01207; EC 3.2.1.52]
ampR (AAW51_1672): LysR family transcriptional regulator [K17850]
penP (AAW51_1673): beta-lactamase [K17836; EC 3.5.2.6]
AAW51_1613: secretion protein HlyD [K03585]
AAW51_2258: hypothetical protein [K03585]
AAW51_4368: RND transporter [K03585]
acrA (AAW51_5071): secretion protein HlyD [K03585]
AAW51_1612: nodulation protein NolG [K18138]
acrB (AAW51_2259): multidrug transporter AcrB [K18138]
AAW51_4367: cobalt-zinc-cadmium resistance protein CzcA [K18138]
acrB (AAW51_5070): RND transporter [K18138]
AAW51_2625: outer membrane protein [K18139]
AAW51_3314: RND transporter [K18139]
oprM (AAW51_5069): outer membrane protein, multidrug efflux system [K18139]
tolC (AAW51_1609): channel protein TolC [K12340]
tolC (AAW51_3411): outer membrane protein [K12340]
AAW51_5403: type I secretion protein TolC [K12340]
abcA (AAW51_3369): ATP-binding cassette, subfamily B, bacterial AbcA/BmrA [K18104; EC 7.6.2.2]
AAW51_0431: multimodular transpeptidase-transglycosylase [K05366; EC 2.4.99.28, 3.4.16.4]
AAW51_0777: multimodular transpeptidase-transglycosylase [K05366; EC 2.4.99.28, 3.4.16.4]
mrcA (AAW51_0953): penicillin-binding protein [K05366; EC 2.4.99.28, 3.4.16.4]
mrcA (AAW51_4966): penicillin-binding protein [K05366; EC 2.4.99.28, 3.4.16.4]
AAW51_0121: penicillin-binding protein [K05515; EC 3.4.16.4]
ftsI (AAW51_1173): cell division protein [K03587; EC 3.4.16.4]
